AMP biosynthesis via salvage pathway in Fusarium longipes

Class: Purine metabolism. Proteins placed by automatic annotation (unreviewed entries).

Sub-pathway: AMP from adenine
Step 1 of 1: adenine phosphoribosyltransferase (EC 2.4.2.7). Genes: FLONG3_5937 (A0A395SR38)
  AMP + diphosphate = 5-phospho-alpha-D-ribose 1-diphosphate + adenine [RHEA:16609]

Sub-pathway: AMP from adenosine
Step 1 of 1: adenosine kinase (EC 2.7.1.20). Genes: FLONG3_10401 (A0A395RP68)
  adenosine + ATP = AMP + ADP + H(+) [RHEA:20824]
